Target: Srek1
Organism: Rattus norvegicus (translated from human by orthology)
Identifier: A0A8I6A4G5

Regulation collected from pathway and interaction resources:
- Srpk1 acts on Srek1 [HINT, HPRD, InnateDB, PhosphoPoint; PMID 14559993, 23602568, 32707033]
- Csnk2a1 (Casein kinase II subunit alpha) acts on Srek1 [HPRD, PhosphoPoint; PMID 14559993]
- Srpk3 acts on Srek1 [HPRD, PhosphoPoint; PMID 14559993]
- Signalling regulators without a cited paper, each activates Srek1: Akt1 [PhosphoNetworks, Wang]
- Binding partners, no direction known: A6HSS3 [HPRD, InnateDB; PMID 14559993]; A6ISR1 [HINT, HPRD; PMID 14559993, 33961781]; Pnn [HINT, Lit-BM-17; PMID 14559993, 33961781, 26186194]; Rnps1 [HINT, IntAct, SPIKE; PMID 17353931, 33961781, 17145710]; Safb [HPRD, InnateDB; PMID 14559993]; Srek1 [HINT, HPRD; PMID 10757789, 14559993]; Srpk2 [HINT, InnateDB, IntAct; PMID 23602568, 32707033, 33961781]; Srsf2 [HINT, HPRD, Lit-BM-17; PMID 10757789, 11991645, 14559993]; Srsf5 [HINT, HPRD; PMID 14559993, 33961781]; Srsf6 [HINT, HPRD; PMID 10757789, 14559993, 33961781]; Srsf7 [HINT, HPRD, InnateDB, Lit-BM-17; PMID 14559993, 33961781]; Ybx1 [HPRD, InnateDB; PMID 14559993]; Ybx1l1 [HPRD, InnateDB; PMID 14559993]